Organism: Triticum turgidum
Source: MapMan bin assignment (PLAZA 5.0)

Transporter (25):
TRITD2Bv1G013830, TRITD4Av1G202300, TRITD4Av1G222420, TRITD4Av1G222430, TRITD4Av1G225790, TRITD4Av1G225800, TRITD4Av1G225810, TRITD4Av1G243680, TRITD4Av1G243690, TRITD4Av1G243700, TRITD4Bv1G003220, TRITD4Bv1G181200, TRITD4Bv1G181230, TRITD4Bv1G181240, TRITD4Bv1G181280, TRITD4Bv1G181310, TRITD4Bv1G188520, TRITD5Av1G226940, TRITD5Bv1G225880, TRITD5Bv1G238250, TRITD6Av1G143100, TRITD6Bv1G134460, TRITD7Av1G018070, TRITD7Av1G081730, TRITD7Bv1G056800

Transporter (7):
TRITD6Av1G217320, TRITD6Av1G217370, TRITD6Bv1G215660, TRITD6Bv1G215690, TRITD6Bv1G215830, TRITD7Av1G083920, TRITD7Bv1G058480

Transporter trafficking factor (4):
TRITD5Av1G221330, TRITD5Bv1G219000, TRITD7Av1G242060, TRITD7Bv1G190970

MapMan bin: Nutrient uptake > phosphorus assimilation > phosphate uptake
Identifier: 25.3.2
Parent bin: Nutrient uptake > phosphorus assimilation
Child terms with annotated genes: Nutrient uptake > phosphorus assimilation > phosphate uptake > phosphate transporter (PHT1) (25); Nutrient uptake > phosphorus assimilation > phosphate uptake > phosphate transporter (PHO1) (7); Nutrient uptake > phosphorus assimilation > phosphate uptake > phosphate transporter trafficking factor (PHF1) (4)
